Organism: Olea europaea
Source: MapMan bin assignment (PLAZA 5.0)

Complexes (88):
Oeu055511.1, Oeu016714.1, Oeu028052.1, Oeu063487.1, Oeu010228.1, Oeu055087.1, Oeu059980.1, Oeu054313.1, Oeu015900.1, Oeu048686.1, Oeu006721.1, Oeu043494.2, Oeu054288.1, Oeu027166.1, Oeu035571.1, Oeu023285.1, Oeu001464.1, Oeu060146.1, Oeu035787.1, Oeu013165.1, Oeu008985.1, Oeu042730.1, Oeu010693.1, Oeu035461.1, Oeu035134.1,
Oeu005514.1, Oeu016752.1, Oeu008799.1, Oeu033110.2, Oeu032588.1, Oeu063099.1, Oeu024808.1, Oeu009388.2, Oeu020629.4, Oeu037180.2, Oeu014396.2, Oeu014323.2, Oeu041298.1, Oeu005894.1, Oeu010899.1, Oeu030767.1, Oeu024713.1, Oeu022351.1, Oeu018503.1, Oeu010542.1, Oeu003870.1, Oeu028623.1, Oeu045174.1, Oeu005984.1, Oeu056769.1,
Oeu022703.1, Oeu032224.2, Oeu005589.1, Oeu052454.1, Oeu060392.1, Oeu013001.1, Oeu020379.1, Oeu018052.1, Oeu001259.1, Oeu001346.1, Oeu035598.1, Oeu028815.1, Oeu047122.2, Oeu013110.1, Oeu049820.1, Oeu028872.2, Oeu008521.1, Oeu052184.1, Oeu038931.1, Oeu008719.2, Oeu039684.1, Oeu064475.1, Oeu003855.1, Oeu060944.2, Oeu026606.2,
Oeu032670.1, Oeu039254.1, Oeu010940.1, Oeu022590.1, Oeu060990.1, Oeu003723.1, Oeu063104.1, Oeu016224.1, Oeu021784.1, Oeu035642.1, Oeu028253.1, Oeu017718.1, Oeu020898.1

Regulation (12):
Oeu014477.2, Oeu026176.1, Oeu017756.1, Oeu011340.2, Oeu033807.1, Oeu038710.1, Oeu033808.1, Oeu050887.1, Oeu043148.1, Oeu038765.1, Oeu004693.6, Oeu049169.1

MapMan bin: Vesicle trafficking > post-Golgi trafficking > target membrane fusion
Identifier: 22.3.5
Parent bin: Vesicle trafficking > post-Golgi trafficking
Child terms with annotated genes: Vesicle trafficking > post-Golgi trafficking > target membrane fusion > membrane fusion complexes (88); Vesicle trafficking > post-Golgi trafficking > target membrane fusion > regulation (12)
